# miR-219-3p (seed GAAUUGU)

Organism: Macaca mulatta
Source: TargetScanHuman 8.0
Method: default predictions from seed matches in 3' UTRs; a lower score predicts stronger repression; sites lie in this species' sequence aligned to the human 3' UTR, and genes are matched by the human symbol

Members: mml-miR-219-3p AGAAUUGUGGCUGGACAUCUGU

Cumulative weighted context++ score -0.4 or lower (12):
BTF3, C13orf45, DOK6, GABRP, IMPG1, NUDCD1, RP11-122A3.2, RPN2, SERP1, SPATS2, TIGIT, YAF2

Score from -0.4 to -0.2 (40):
VASH2, TMED2, GAB1, ZNF706, MINK1, RNF125, BRWD1, SERINC1, C1QTNF7, SINHCAF, SERAC1, AEBP2, SYT1, YY1, CPOX, RIC3, KIF23, GNAQ, MIA3, HNRNPK, TSNAX, ZBTB6, RAPGEF6, ATP6V1C2, SP8,
KCNMB3, SLC66A3, C1orf177, ARHGEF10, KHDRBS2, SHOC2, SH3BP5, PPP1R2, FLRT3, SSR1, MAPK8, SOX4, SNAP25, TBK1, SUV39H2

Score weaker than -0.2, or not scored (141):
- ABAT (4-aminobutyrate aminotransferase)
- ABCA1 (ATP binding cassette subfamily A member 1)
- AGO1 (argonaute RISC component 1)
- ANKFY1 (ankyrin repeat and FYVE domain containing 1)
- ANKIB1 (ankyrin repeat and IBR domain containing 1)
- ANKRD13C (ankyrin repeat domain 13C)
- ANKRD52 (ankyrin repeat domain 52)
- AQR (aquarius intron-binding spliceosomal factor)
- ARID1B (AT-rich interaction domain 1B)
- ARL3 (ARF like GTPase 3)
- ARRDC3 (arrestin domain containing 3)
- ARSG (arylsulfatase G)
- ASCC1 (activating signal cointegrator 1 complex subunit 1)
- ATAD2 (ATPase family AAA domain containing 2)
- ATP8A1 (ATPase phospholipid transporting 8A1)
- ATXN3 (ataxin 3)
- BCL11B (BCL11 transcription factor B)
- BCL2 (BCL2 apoptosis regulator)
- BMI1 (BMI1 proto-oncogene, polycomb ring finger)
- C17orf75
- C5orf20
- C7 (complement C7)
- CA5B (carbonic anhydrase 5B)
- CBX7 (chromobox 7)
- CDC5L (cell division cycle 5 like)
- CENPP (centromere protein P)
- CERS5 (ceramide synthase 5)
- CERS6 (ceramide synthase 6)
- CHSY3 (chondroitin sulfate synthase 3)
- CISD2 (CDGSH iron sulfur domain 2)
- CNOT2 (CCR4-NOT transcription complex subunit 2)
- COMMD3-BMI1
- CTC-432M15.3
- CTDSPL2 (CTD small phosphatase like 2)
- CXADR (CXADR Ig-like cell adhesion molecule)
- DCP2 (decapping mRNA 2)
- DCUN1D1 (defective in cullin neddylation 1 domain containing 1)
- DCX (doublecortin)
- DGAT1 (diacylglycerol O-acyltransferase 1)
- DGKI (diacylglycerol kinase iota)
- DNAJC10 (DnaJ heat shock protein family (Hsp40) member C10)
- DST (dystonin)
- EIF2B2 (eukaryotic translation initiation factor 2B subunit beta)
- ENC1 (ectodermal-neural cortex 1)
- ERBB3 (erb-b2 receptor tyrosine kinase 3)
- ERBB4 (erb-b2 receptor tyrosine kinase 4)
- ERMN (ermin)
- ESF1 (ESF1 nucleolar pre-rRNA processing protein homolog)
- FOXN2 (forkhead box N2)
- FRMD4B (FERM domain containing 4B)
- FSTL4 (follistatin like 4)
- FUBP3 (far upstream element binding protein 3)
- GAN (gigaxonin)
- GDE1 (glycerophosphodiester phosphodiesterase 1)
- GDF6 (growth differentiation factor 6)
- GLYR1 (glyoxylate reductase 1 homolog)
- GPR173 (G protein-coupled receptor 173)
- HACE1 (HECT domain and ankyrin repeat containing E3 ubiquitin protein ligase 1)
- HIF1A (hypoxia inducible factor 1 subunit alpha)
- HMX3 (H6 family homeobox 3)
- HPSE (heparanase)
- IARS2 (isoleucyl-tRNA synthetase 2, mitochondrial)
- IGF1 (insulin like growth factor 1)
- IMPG2 (interphotoreceptor matrix proteoglycan 2)
- IQGAP2 (IQ motif containing GTPase activating protein 2)
- ITGA10 (integrin subunit alpha 10)
- KCNK12 (potassium two pore domain channel subfamily K member 12)
- KLHL11 (kelch like family member 11)
- LDB2 (LIM domain binding 2)
- LETMD1 (LETM1 domain containing 1)
- LIMD2 (LIM domain containing 2)
- LOC695935 (protocadherin Fat 3)
- LRRC40 (leucine rich repeat containing 40)
- MEF2C (myocyte enhancer factor 2C)
- MELK (maternal embryonic leucine zipper kinase)
- MFN1 (mitofusin 1)
- MICALCL
- MIER3 (MIER family member 3)
- MXI1 (MAX interactor 1, dimerization protein)
- MYO5A (myosin VA)
- NAALADL2 (N-acetylated alpha-linked acidic dipeptidase like 2)
- NOVA2 (NOVA alternative splicing regulator 2)
- NOX1 (NADPH oxidase 1)
- NPEPPS (aminopeptidase puromycin sensitive)
- NUFIP2 (nuclear FMR1 interacting protein 2)
- ONECUT3 (one cut homeobox 3)
- OTUD4 (OTU deubiquitinase 4)
- PAFAH1B1 (platelet activating factor acetylhydrolase 1b regulatory subunit 1)
- PDE8B (phosphodiesterase 8B)
- PGM2L1 (phosphoglucomutase 2 like 1)
- PHACTR2 (phosphatase and actin regulator 2)
- PIAS4 (protein inhibitor of activated STAT 4)
- PLEKHA3 (pleckstrin homology domain containing A3)
- PMEPA1 (prostate transmembrane protein, androgen induced 1)
- PSAPL1 (prosaposin like 1)
- PSD2 (pleckstrin and Sec7 domain containing 2)
- PTEN (phosphatase and tensin homolog)
- PURB (purine rich element binding protein B)
- RBM20 (RNA binding motif protein 20)
- RC3H1 (ring finger and CCCH-type domains 1)
- RNF2 (ring finger protein 2)
- RPGRIP1L (RPGRIP1 like)
- RSBN1 (round spermatid basic protein 1)
- RSBN1L (round spermatid basic protein 1 like)
- SATB1 (SATB homeobox 1)
- SCRT2 (scratch family transcriptional repressor 2)
- SDC2 (syndecan 2)
- SESN3 (sestrin 3)
- SETBP1 (SET binding protein 1)
- SETD9 (SET domain containing 9)
- SGIP1 (SH3GL interacting endocytic adaptor 1)
- SH2B3 (SH2B adaptor protein 3)
- SLC25A46 (solute carrier family 25 member 46)
- SOCS7 (suppressor of cytokine signaling 7)
- SOX10 (SRY-box transcription factor 10)
- SOX21 (SRY-box transcription factor 21)
- SOX6 (SRY-box transcription factor 6)
- SULF1 (sulfatase 1)
- TASOR (transcription activation suppressor)
- TCIRG1 (T cell immune regulator 1, ATPase H+ transporting V0 subunit a3)
- TIAL1 (TIA1 cytotoxic granule associated RNA binding protein like 1)
- TIFAB (TIFA inhibitor)
- TLR4 (toll like receptor 4)
- TMEM182 (transmembrane protein 182)
- TMOD2 (tropomodulin 2)
- TNRC6C (trinucleotide repeat containing adaptor 6C)
- TXLNG (taxilin gamma)
- UFL1 (UFM1 specific ligase 1)
- USP47 (ubiquitin specific peptidase 47)
- USP49 (ubiquitin specific peptidase 49)
- USP9X (ubiquitin specific peptidase 9 X-linked)
- VPS13B (vacuolar protein sorting 13 homolog B)
- VPS37A (VPS37A subunit of ESCRT-I)
- XKR7 (XK related 7)
- YOD1 (YOD1 deubiquitinase)
- ZBTB12 (zinc finger and BTB domain containing 12)
- ZBTB20 (zinc finger and BTB domain containing 20)
- ZFYVE1 (zinc finger FYVE-type containing 1)
- ZNF226 (zinc finger protein 226)
- ZNF462 (zinc finger protein 462)
- ZNF639 (zinc finger protein 639)
